Organism: Alkalilimnicola ehrlichii MLHE-1, genome GCF_000014785.1 (Gammaproteobacteria); 11 of 12 orthologous groups of one pathway present.

- ModA, ABC-type molybdate transport system, periplasmic component (COG0725): MLG_RS09785 (WP_198003222.1, 248 aa)
- ModB, ABC-type molybdate transport system, permease component (COG4149): MLG_RS09780 (WP_011629660.1, 222 aa)
- MoaA, GTP 3',8-cyclase MoaA (COG2896; EC 4.1.99.22): MLG_RS06525 (WP_011629024.1, 332 aa)
  GTP + AH2 + S-adenosyl-L-methionine = (8S)-3',8-cyclo-7,8-dihydroguanosine 5'-triphosphate + 5'-deoxyadenosine + L-methionine + A + H(+)
- MoaC, Molybdenum cofactor biosynthesis enzyme MoaC (COG0315; EC 4.6.1.17): MLG_RS06745 (WP_011629065.1, 165 aa)
  (8S)-3',8-cyclo-7,8-dihydroguanosine 5'-triphosphate = cyclic pyranopterin phosphate + diphosphate
- MoaE, Molybdopterin synthase catalytic subunit MoaE (COG0314; EC 2.8.1.12): MLG_RS07965 (WP_011629300.1, 141 aa)
  2 [molybdopterin-synthase sulfur-carrier protein]-C-terminal-Gly-aminoethanethioate + cyclic pyranopterin phosphate + H2O = molybdopterin + 2 [molybdopterin-synthase sulfur-carrier protein]-C-terminal Gly-Gly + 2 H(+)
- MoaD, Molybdopterin synthase sulfur carrier subunit MoaD (COG1977; EC 2.8.1.12): MLG_RS01005 (WP_011627953.1, 79 aa), MLG_RS06605 (WP_011629039.1, 90 aa)
  2 [molybdopterin-synthase sulfur-carrier protein]-C-terminal-Gly-aminoethanethioate + cyclic pyranopterin phosphate + H2O = molybdopterin + 2 [molybdopterin-synthase sulfur-carrier protein]-C-terminal Gly-Gly + 2 H(+)
- MobA, Molybdopterin-guanine dinucleotide biosynthesis protein A (COG0746; EC 2.7.7.77): MLG_RS06660 (WP_011629048.1, 210 aa)
  Mo-molybdopterin + GTP + H(+) = Mo-molybdopterin guanine dinucleotide + diphosphate
- MobB, Molybdopterin-guanine dinucleotide biosynthesis adapter protein (COG1763): MLG_RS08200 (WP_011629345.1, 184 aa)
- ThiF, Molybdopterin biosynthesis adenylyltransferase (COG0476; EC 2.7.7.80): MLG_RS00485 (WP_011627848.1, 255 aa), MLG_RS05920 (WP_269490057.1, 390 aa)
  [molybdopterin-synthase sulfur-carrier protein]-C-terminal Gly-Gly + ATP + H(+) = [molybdopterin-synthase sulfur-carrier protein]-C-terminal Gly-Gly-AMP + diphosphate
- MoeA, Molybdopterin Mo-transferase (COG0303; EC 2.10.1.1): MLG_RS06515 (WP_011629022.1, 420 aa)
  adenylyl-molybdopterin + molybdate = Mo-molybdopterin + AMP + H(+)
- MoaB, Molybdopterin adenylyltransferase MoaB/MogA (COG0521; EC 2.7.7.75): MLG_RS07790 (WP_011629270.1, 201 aa), MLG_RS07910 (WP_011629291.1, 201 aa), MLG_RS13595 (WP_011630422.1, 171 aa)
  molybdopterin + ATP + H(+) = adenylyl-molybdopterin + diphosphate
Not found in this genome: ModC (COG4148)

Pathway or system: Molybdopterin biosynthesis.
